RNA biosynthesis > DNA-dependent RNA polymerase (Pol) complexes > Pol V catalytic components > subunit 2
Carica papaya, MapMan bin assignment (PLAZA 5.0)

Identifier: 15.1.5.2
Parent bin: RNA biosynthesis > DNA-dependent RNA polymerase (Pol) complexes > Pol V catalytic components

Genes assigned to this bin (1):
- Cpa.g.sc127.33
